Organism: Homo sapiens
Evidence: text mining, prediction, high-throughput screens or automatic expansion of pathway diagrams; not curated as such by hand

Text-mined or predicted regulation:
- Transcription factors without a cited paper, each regulates transcription of [this gene product]: CEBPA, CTCF, E2F4, EGR1, ESR1, ETS1, FOXA1, FOXP1, GATA2, GATA3, HNF4A, MITF, STAT1, TFAP2C, TP53 [PAZAR, DoRothEA confidence D]; TP63 [ReMap, DoRothEA confidence D]

Target: WDFY2
Identifier: Q96P53
Protein name: WD repeat and FYVE domain-containing protein 2